L-threonine biosynthesis in Actinophytocola oryzae

Class: Amino-acid biosynthesis. Proteins placed by automatic annotation (unreviewed entries).

Sub-pathway: L-threonine from L-aspartate
Step 1 of 5: aspartate kinase (EC 2.7.2.4). Genes: CLV71_106479 (A0A4R7VP36), CLV71_104705 (A0A4R7VWB4), CLV71_12127 (A0A4V3FQU6)
  L-aspartate + ATP = 4-phospho-L-aspartate + ADP [RHEA:23776]
Step 2 of 5: aspartate-semialdehyde dehydrogenase (EC 1.2.1.11). Genes: asd (CLV71_106480, A0A4R7VNA8)
  L-aspartate 4-semialdehyde + phosphate + NADP(+) = 4-phospho-L-aspartate + NADPH + H(+) [RHEA:24284]
Step 3 of 5: homoserine dehydrogenase (EC 1.1.1.3). Genes: CLV71_104444 (A0A4R7VWE7)
  L-homoserine + NAD(+) = L-aspartate 4-semialdehyde + NADH + H(+) [RHEA:15757]
  L-homoserine + NADP(+) = L-aspartate 4-semialdehyde + NADPH + H(+) [RHEA:15761]
Step 4 of 5: homoserine kinase (EC 2.7.1.39). Genes: thrB (CLV71_104446, A0A4R7VXN8)
  L-homoserine + ATP = O-phospho-L-homoserine + ADP + H(+) [RHEA:13985]
Step 5 of 5: threonine synthase (EC 4.2.3.1). Genes: CLV71_104445 (A0A4R7VVD7)
  O-phospho-L-homoserine + H2O = L-threonine + phosphate [RHEA:10840]
